Two-component system - Sneathia vaginalis
KEGG pathway sns02020
Organism: Sneathia vaginalis (Prokaryotes > Bacteria > Fusobacteriota > Sneathia)
The steps and any description are KEGG's general ones. This genome's genes are matched to them by orthology.
Class: Environmental Information Processing > Signal transduction

## Interactions and regulation (reference wiring, genes placed by orthology)
* Key: -> activation, -| inhibition, => induced expression, =| repressed expression, --- binding, -+- dissociation, ..> indirect effect, -/- lost interaction, ... state change.
* VC03_03335 [arlS] -> VC03_03330 [arlR] (phosphorylation)

## Genes
* VC03_05415: hypothetical protein [K02040]
* VC03_03335: hypothetical protein [K18940; EC 2.7.13.3]
* VC03_03330: PhoB family transcriptional regulator [K18941]
* VC03_03260: hypothetical protein [K20485]
* VC03_01120: hypothetical protein [K00626; EC 2.3.1.9]
* VC03_03075: hypothetical protein [K02650]
* VC03_06120: hypothetical protein [K03413]
